Nitrogen metabolism - Dysosmobacter welbionis
KEGG pathway obj00910
Organism: Dysosmobacter welbionis (Prokaryotes > Bacteria > Clostridia > Dysosmobacter)
The steps and any description are KEGG's general ones. This genome's genes are matched to them by orthology.
Class: Metabolism > Energy metabolism

[Reactions]
Carbamoyl phosphate => Carbamate. ATP + Carbamate <=> ADP + Carbamoyl phosphate (R01395, EC 2.7.2.2). Catalysed by carbamate kinase: arcC (EIO64_16330).
Ammonia => L-Glutamine. ATP + L-Glutamate + Ammonia <=> ADP + Orthophosphate + L-Glutamine (R00253, EC 6.3.1.2). Catalysed by glutamine synthetase: EIO64_15610.
L-Glutamate <=> Ammonia. L-Glutamate + NADP+ + H2O <=> 2-Oxoglutarate + Ammonia + NADPH + H+ (R00248, EC 1.4.1.13, 1.4.1.4). Catalysed by glutamate dehydrogenase (NADP+): gdhA (EIO64_02965), gdhA (EIO64_08810), gdhA (EIO64_09585), gdhA (EIO64_09590); glutamate synthase (NADPH) small chain: gltA (EIO64_17305).
L-Glutamine => L-Glutamate. 2 L-Glutamate + NADP+ <=> L-Glutamine + 2-Oxoglutarate + NADPH + H+ (R00114, EC 1.4.1.13). Catalysed by glutamate synthase (NADPH) small chain: gltA.
Nitrile => Ammonia. Nitrile + 2 H2O <=> Carboxylate + Ammonia (R00540, EC 3.5.5.1). Catalysed by nitrilase: EIO64_01630.
